One subsystem of 293424.4 (emmamglass/bacterialvaginosis_interactions), a genome-scale metabolic model of uncultured Gardnerella sp.: 40 reactions and 33 genes.
The model file names no subsystems; reactions are grouped by the subsystem or pathway that their identifiers have in BiGG, VMH, KEGG or MetaCyc, so a group may be only a fragment of its pathway.
The model names genes by KEGG entries, such as gvh:HMPREF9231_0806. These are probably homologs, not this organism's own genes.

1. CARBPSYN-RXN, EC 6.3.5.5
   H2CO3 + H2O + 2 ATP + L-Glutamine → Carbamoylphosphate + 2 ADP + Phosphate + L-Glutamate + 2 H+  (cytosol)
   Genes: gvh:HMPREF9231_0806 or haxi:HAALTHF_04080n or gvg:HMPREF0421_20757

2. ASPCARBTRANS-RXN, EC 2.1.3.2
   L-Aspartate + Carbamoylphosphate → Phosphate + H+ + N-Carbamoyl-L-aspartate  (cytosol)
   Genes: gva:HMPREF0424_0927

3. Dihydroorotase, EC 3.5.2.3
   N-Carbamoyl-L-aspartate + H+ ⇌ H2O + S-Dihydroorotate  (cytosol)
   Genes: gva:HMPREF0424_0926

4. (S)-dihydroorotate:quinone oxidoreductase, EC 1.3.5.2
   S-Dihydroorotate + Chinone ⇌ Orotate + Quinol  (cytosol)
   Genes: gva:HMPREF0424_0305

5. OPRT, EC 2.4.2.10
   PPi + H+ + Orotidylic acid ⇌ PRPP + Orotate  (cytosol)
   Genes: bla:BLA_0674 or gvh:HMPREF9231_0811

6. UMP diphosphorylase, EC 2.4.2.9
   Uracil + PRPP → PPi + H+ + UMP  (cytosol)
   Genes: gvg:HMPREF0421_20089

7. Ump Kinase, EC 2.7.4.14, 2.7.4.22, 2.7.4.4
   ATP + H+ + UMP ⇌ ADP + UDP  (cytosol)
   Genes: gvg:HMPREF0421_20809 or cez:CBP52_04875

8. Rxnqt-4150, EC 3.1.3.5
   H2O + UMP → Phosphate + Uridine  (cytosol)
   Genes: nmk:CHR53_23625

9. Cytidine Deaminase, EC 3.5.4.5
   Cytidine + H2O + H+ ⇌ Uridine + NH3  (cytosol)
   Genes: gva:HMPREF0424_0498

10. Uridine:Phosphate Alpha-D-Ribosyltransferase, EC 2.4.2.2, 2.4.2.3
   Phosphate + Uridine ⇌ Uracil + Ribose 1-phosphate  (cytosol)
   Genes: psyt:DSAG12_03462

11. deoxyuridine:orthophosphate 2-deoxy-D-ribosyltransferase, EC 2.4.2.1, 2.4.2.23, 2.4.2.3
   Phosphate + Deoxyuridine ⇌ deoxyribose-1-phosphate + Uracil  (cytosol)
   Genes: psyt:DSAG12_03462

12. dUTP:uridine 5'-phosphotransferase, EC 2.7.1.48
   Uridine + dUTP ⇌ H+ + UMP + dUDP  (cytosol)

13. dTTP:uridine 5'-phosphotransferase, EC 2.7.1.48
   TTP + Uridine ⇌ H+ + UMP + dTDP  (cytosol)

14. Thymidylate Kinase, EC 2.7.4.12, 2.7.4.13, 2.7.4.9
   ATP + H+ + dTMP ⇌ dTDP + ADP  (cytosol)
   Genes: gva:HMPREF0424_1272

15. 2'-Deoxyuridine 5'-diphosphate:oxidized-thioredoxin, EC 1.17.4.1
   trdrd + UDP ⇌ dUDP + trdox + H2O  (cytosol)
   Genes: gva:HMPREF0424_0176 or naa:Nps_03390

16. ATP:dUMP phosphotransferase, EC 2.7.4.4, 2.7.4.9
   ATP + H+ + dUMP ⇌ ADP + dUDP  (cytosol)
   Genes: gva:HMPREF0424_1272

17. 2'-Deoxycytidine diphosphate:oxidized-thioredoxin 2'-oxidoreductase, EC 1.17.4.1
   CDP + trdrd ⇌ dCDP + H2O + trdox  (cytosol)
   Genes: gva:HMPREF0424_0176 or naa:Nps_03390

18. Cytidylate Kinase, EC 2.7.4.14, 2.7.4.25
   ATP + H+ + dCMP ⇌ ADP + dCDP  (cytosol)
   Genes: cez:CBP52_04875

19. Thioredoxin Reductase (Nadph), EC 1.6.4.5, 1.8.1.9
   NADPH + H+ + trdox ⇌ NADP + trdrd  (cytosol)
   Genes: gvg:HMPREF0421_20118 or mcb:Mycch_2458 or tmar:MARIT_0467

20. (S)-Dihydroorotate:Nad+ Oxidoreductase, EC 1.3.1.14, 1.3.3.2
   NAD + S-Dihydroorotate ⇌ NADH + H+ + Orotate  (cytosol)
   Genes: gva:HMPREF0424_0923

21. ODCase, EC 4.1.1.23
   Orotidylic acid + H+ → CO2 + UMP  (cytosol)
   Genes: gvg:HMPREF0421_20759 or gva:HMPREF0424_0925

22. P1,P4-Bis(5'-Uridyl)-Tetraphosphate Uridylohydrolase, EC 3.6.1.17
   UppppU + H2O → UTP + H+ + UMP  (cytosol)
   Genes: pas:Pars_2202 or tth:TT_C1859

23. CTP synthase, EC 6.3.4.2
   UTP + H2O + ATP + L-Glutamine → CTP + ADP + Phosphate + L-Glutamate + 2 H+  (cytosol)
   Genes: gvg:HMPREF0421_21084

24. CTP aminohydrolase, EC 3.5.4.13
   H2O + CTP + H+ ⇌ NH3 + UTP  (cytosol)
   Genes: gva:HMPREF0424_1348

25. Utp:Ammonia Ligase (Adp-Forming), EC 6.3.4.2
   ATP + NH3 + UTP → ADP + Phosphate + CTP + 2 H+  (cytosol)
   Genes: gvg:HMPREF0421_21084

26. Dctp Deaminase, EC 3.5.4.13
   dCTP + H2O + H+ ⇌ NH3 + dUTP  (cytosol)
   Genes: gva:HMPREF0424_1348

27. Dutp Pyrophosphatase, EC 3.6.1.19, 3.6.1.23
   dUTP + H2O → dUMP + PPi + 2 H+  (cytosol)
   Genes: gva:HMPREF0424_0340 or gva:HMPREF0424_0703 or cst:CLOST_0588

28. 5,10-Methylenetetrahydrofolate:dUMP C-methyltransferase, EC 2.1.1.45
   5-10-Methylenetetrahydrofolate + dUMP → dTMP + Dihydrofolate  (cytosol)
   Genes: gva:HMPREF0424_0404

29. 5'-nucleotidase (dTMP), EC 3.1.3.35, 3.1.3.5
   H2O + dTMP → Thymidine + Phosphate  (cytosol)
   Genes: nmk:CHR53_23625

30. 5'-Nucleotidase (Dump), EC 3.1.3.5
   H2O + dUMP → Phosphate + Deoxyuridine  (cytosol)
   Genes: nmk:CHR53_23625

31. Deoxycytidine aminohydrolase, EC 3.5.4.14, 3.5.4.5
   Deoxycytidine + H2O + H+ ⇌ Deoxyuridine + NH3  (cytosol)
   Genes: gva:HMPREF0424_0498

32. Cytidine-5'-Monophosphate Phosphoribohydrolase, EC 3.2.2.10
   H2O + CMP ⇌ Cytosine + alpha-D-Ribose 5-phosphate  (cytosol)
   Genes: lus:E5843_10880

33. ATP:pseudouridine 5'-phosphotransferase, EC 2.7.1.83
   Pseudouridine + ATP ⇌ Pseudouridine 5'-phosphate + ADP + H+  (cytosol)
   Genes: gva:HMPREF0424_0317

34. 5'-Nucleotidase (Dcmp), EC 3.1.3.-, 3.1.3.5
   dCMP + H2O → Phosphate + Deoxycytidine  (cytosol)
   Genes: nmk:CHR53_23625

35. 2',3'-Cyclic UMP 3'-nucleotidohydrolase, EC 3.1.4.16
   2',3'-Cyclic UMP + H2O ⇌ 3'-UMP + H+  (cytosol)
   Genes: nmk:CHR53_23625

36. 3'-nucleotidase (3'-UMP), EC 3.1.3.6
   H2O + 3'-UMP → Phosphate + Uridine  (cytosol)
   Genes: nmk:CHR53_23625

37. Cytidine-5'-Monophosphate Phosphohydrolase, EC 3.1.3.5, 3.1.3.91
   H2O + CMP → Phosphate + Cytidine  (cytosol)
   Genes: nmk:CHR53_23625

38. 2',3'-Cyclic CMP 3'-nucleotidohydrolase, EC 3.1.4.16
   2',3'-Cyclic CMP + H2O ⇌ 3'-CMP + H+  (cytosol)
   Genes: nmk:CHR53_23625

39. 3'-nucleotidase (3'-cMP), EC 3.1.3.6
   H2O + 3'-CMP → Phosphate + Cytidine  (cytosol)
   Genes: nmk:CHR53_23625

40. Cytidylate Kinase, EC 2.7.4.14, 2.7.4.25
   ATP + CMP + H+ ⇌ ADP + CDP  (cytosol)
   Genes: cez:CBP52_04875

Subsystem: Pyrimidine metabolism